Organism: Flavobacterium cupreum. Proteins placed by automatic annotation (unreviewed entries).

Sub-pathway: D-xylulose 5-phosphate from L-arabinose (bacterial route)
Step 1 of 3: L-arabinose isomerase (EC 5.3.1.4). Genes: araA (D0817_09640, A0A434A8Q5)
  beta-L-arabinopyranose = L-ribulose [RHEA:14821]
Step 2 of 3: ribulokinase (EC 2.7.1.16). Genes: D0817_09630 (A0A434A8S3)
  L-ribulose + ATP = L-ribulose 5-phosphate + ADP + H(+) [RHEA:22072]

Pathway: L-arabinose degradation via L-ribulose (carbohydrate degradation) in Flavobacterium cupreum.
